Aminoacyl-tRNA biosynthesis - Sporosarcina jeotgali
KEGG pathway sjt00970
Organism: Sporosarcina jeotgali (Prokaryotes > Bacteria > Bacilli > Sporosarcina)
Genes are placed on KEGG's reference pathway by orthology. The organism may not use every step.
Only part of this genome's gene assignments is listed here.
Class: Genetic Information Processing > Translation

[Reactions]
  L-Tyrosine => L-Tyrosyl-tRNA(Tyr). ATP + L-Tyrosine + tRNA(Tyr) <=> AMP + Diphosphate + L-Tyrosyl-tRNA(Tyr) (R02918, EC 6.1.1.1). Catalysed by tyrosyl-tRNA synthetase: tyrS (PGH26_09865).
  L-Arginine => L-Arginyl-tRNA(Arg). ATP + L-Arginine + tRNA(Arg) <=> AMP + Diphosphate + L-Arginyl-tRNA(Arg) (R03646, EC 6.1.1.19). Catalysed by arginyl-tRNA synthetase: argS (PGH26_01495).
  L-Asparagine => L-Asparaginyl-tRNA(Asn). ATP + L-Asparagine + tRNA(Asn) <=> AMP + Diphosphate + L-Asparaginyl-tRNA(Asn) (R03648, EC 6.1.1.22). Catalysed by asparaginyl-tRNA synthetase: asnS (PGH26_05805).
  L-Asparaginyl-tRNA(Asn) => L-Aspartyl-tRNA(Asn). L-Asparaginyl-tRNA(Asn) + L-Glutamate + Orthophosphate + ADP <=> L-Aspartyl-tRNA(Asn) + L-Glutamine + ATP + H2O (R04212, EC 6.3.5.6). Catalysed by aspartyl-tRNA(Asn)/glutamyl-tRNA(Gln) amidotransferase subunit A: gatA (PGH26_12635); aspartyl-tRNA(Asn)/glutamyl-tRNA(Gln) amidotransferase subunit B: gatB (PGH26_12630); aspartyl-tRNA(Asn)/glutamyl-tRNA(Gln) amidotransferase subunit C: gatC (PGH26_12640).
  L-Cysteine => L-Cysteinyl-tRNA(Cys). ATP + L-Cysteine + tRNA(Cys) <=> AMP + Diphosphate + L-Cysteinyl-tRNA(Cys) (R03650, EC 6.1.1.16). Catalysed by cysteinyl-tRNA synthetase: cysS (PGH26_14885).
  L-Glutamate => L-Glutamyl-tRNA(Gln). ATP + L-Glutamate + tRNA(Gln) <=> AMP + Diphosphate + L-Glutamyl-tRNA(Gln) (R03651, EC 6.1.1.24). Catalysed by nondiscriminating glutamyl-tRNA synthetase: gltX (PGH26_14895).
  Glutaminyl-tRNA => L-Glutamyl-tRNA(Gln). Glutaminyl-tRNA + L-Glutamate + Orthophosphate + ADP <=> L-Glutamyl-tRNA(Gln) + L-Glutamine + ATP + H2O (R03905, EC 6.3.5.7). Catalysed by aspartyl-tRNA(Asn)/glutamyl-tRNA(Gln) amidotransferase subunit A: gatA; aspartyl-tRNA(Asn)/glutamyl-tRNA(Gln) amidotransferase subunit B: gatB; aspartyl-tRNA(Asn)/glutamyl-tRNA(Gln) amidotransferase subunit C: gatC.
  L-Histidine => L-Histidyl-tRNA(His). ATP + L-Histidine + tRNA(His) <=> AMP + Diphosphate + L-Histidyl-tRNA(His) (R03655, EC 6.1.1.21). Catalysed by histidyl-tRNA synthetase: hisS (PGH26_08090).
  L-Isoleucine => L-Isoleucyl-tRNA(Ile). ATP + L-Isoleucine + tRNA(Ile) <=> AMP + Diphosphate + L-Isoleucyl-tRNA(Ile) (R03656, EC 6.1.1.5). Catalysed by isoleucyl-tRNA synthetase: ileS (PGH26_04585).
  L-Leucine => L-Leucyl-tRNA. ATP + L-Leucine + tRNA(Leu) <=> AMP + Diphosphate + L-Leucyl-tRNA (R03657, EC 6.1.1.4). Catalysed by leucyl-tRNA synthetase: leuS (PGH26_09995).
  L-Lysine => L-Lysyl-tRNA. ATP + L-Lysine + tRNA(Lys) <=> AMP + Diphosphate + L-Lysyl-tRNA (R03658, EC 6.1.1.6). Catalysed by lysyl-tRNA synthetase, class II: lysS (PGH26_00455).
  L-Methionine => L-Methionyl-tRNA. ATP + L-Methionine + tRNA(Met) <=> AMP + Diphosphate + L-Methionyl-tRNA (R03659, EC 6.1.1.10). Catalysed by methionyl-tRNA synthetase: metG (PGH26_00270).
  L-Methionyl-tRNA + 10-Formyltetrahydrofolate <=> Tetrahydrofolate + N-Formylmethionyl-tRNA (R03940, EC 2.1.2.9). Catalysed by methionyl-tRNA formyltransferase: fmt (PGH26_04670).
  L-Phenylalanine => L-Phenylalanyl-tRNA(Phe). ATP + L-Phenylalanine + tRNA(Phe) <=> AMP + Diphosphate + L-Phenylalanyl-tRNA(Phe) (R03660, EC 6.1.1.20). Catalysed by phenylalanyl-tRNA synthetase alpha chain: pheS (PGH26_09500); phenylalanyl-tRNA synthetase beta chain: pheT (PGH26_09495).
  L-Proline => L-Prolyl-tRNA(Pro). ATP + L-Proline + tRNA(Pro) <=> AMP + Diphosphate + L-Prolyl-tRNA(Pro) (R03661, EC 6.1.1.15). Catalysed by prolyl-tRNA synthetase: PGH26_05095.
  L-Serine => L-Seryl-tRNA(Ser). ATP + L-Serine + tRNA(Ser) <=> AMP + Diphosphate + L-Seryl-tRNA(Ser) (R03662, EC 6.1.1.11). Catalysed by seryl-tRNA synthetase: serS (PGH26_00025).
  L-Threonine => L-Threonyl-tRNA(Thr). ATP + L-Threonine + tRNA(Thr) <=> AMP + Diphosphate + L-Threonyl-tRNA(Thr) (R03663, EC 6.1.1.3). Catalysed by threonyl-tRNA synthetase: thrS (PGH26_09650).
  L-Tryptophan => L-Tryptophanyl-tRNA(Trp). ATP + L-Tryptophan + tRNA(Trp) <=> AMP + Diphosphate + L-Tryptophanyl-tRNA(Trp) (R03664, EC 6.1.1.2). Catalysed by tryptophanyl-tRNA synthetase: trpS (PGH26_03830).
  L-Aspartate => L-Aspartyl-tRNA(Asp). tRNA(Asp) + L-Aspartate + ATP <=> L-Aspartyl-tRNA(Asp) + Diphosphate + AMP (R05577, EC 6.1.1.12). Catalysed by aspartyl-tRNA synthetase: aspS (PGH26_08085).
  L-Glutamate => L-Glutamyl-tRNA(Glu). tRNA(Glu) + L-Glutamate + ATP <=> L-Glutamyl-tRNA(Glu) + Diphosphate + AMP (R05578, EC 6.1.1.24). Catalysed by nondiscriminating glutamyl-tRNA synthetase: gltX.
  L-Serine => L-Seryl-tRNA(Sec). ATP + L-Serine + tRNA(Sec) <=> AMP + Diphosphate + L-Seryl-tRNA(Sec) (R08218, EC 6.1.1.11). Catalysed by seryl-tRNA synthetase: serS.

[Other genes on the map]
  PGH26_10775: tRNA-Ile [K14227]
  PGH26_11690: tRNA-Ile [K14227]
  PGH26_11630: tRNA-Tyr [K14236]
  PGH26_14555: tRNA-Tyr [K14236]
